Dimethylallyl diphosphate biosynthesis in Arthrobacter yangruifuii

Class: Isoprenoid biosynthesis. Proteins placed by automatic annotation (unreviewed entries).

Sub-pathway: dimethylallyl diphosphate from (2E)-4-hydroxy-3-methylbutenyl diphosphate
Step 1 of 1: 4-hydroxy-3-methylbut-2-enyl diphosphate reductase (EC 1.17.7.4). Genes: ispH (GD627_05040, A0A5N6MUR0)
  dimethylallyl diphosphate + 2 oxidized [2Fe-2S]-[ferredoxin] + H2O = (2E)-4-hydroxy-3-methylbut-2-enyl diphosphate + 2 reduced [2Fe-2S]-[ferredoxin] + 2 H(+) [RHEA:24825]
  isopentenyl diphosphate + 2 oxidized [2Fe-2S]-[ferredoxin] + H2O = (2E)-4-hydroxy-3-methylbut-2-enyl diphosphate + 2 reduced [2Fe-2S]-[ferredoxin] + 2 H(+) [RHEA:24488]

Sub-pathway: dimethylallyl diphosphate from isopentenyl diphosphate
Step 1 of 1: isopentenyl-diphosphate Delta-isomerase (EC 5.3.3.2). Genes: idi (GD627_04145, A0A5N6MTL3)
  isopentenyl diphosphate = dimethylallyl diphosphate [RHEA:23284]
